Organism: Candidatus Moduliflexus flocculans. Proteins placed by automatic annotation (unreviewed entries).

Member: anhydro-N-acetylmuramic acid kinase (EC 2.7.1.170). Genes: anmK (U14_04725, A0A0S6W4V6)
  1,6-anhydro-N-acetyl-beta-muramate + ATP + H2O = N-acetyl-D-muramate 6-phosphate + ADP + H(+) [RHEA:24952]

Pathway: peptidoglycan recycling (cell wall biogenesis) in Candidatus Moduliflexus flocculans.
